Lysine biosynthesis - Vibrio campbellii ATCC BAA-1116
KEGG pathway vha00300
Organism: Vibrio campbellii ATCC BAA-1116 (Prokaryotes > Bacteria > other Gammaproteobacteria > Vibrio)
Genes are placed on KEGG's reference pathway by orthology. The organism may not use every step.
Class: Metabolism > Amino acid metabolism

[Lysine biosynthesis, succinyl-DAP pathway, aspartate => lysine (module M00016, complete in this genome)]
1) L-Aspartate => 4-Phospho-L-aspartate. ATP + L-Aspartate <=> ADP + 4-Phospho-L-aspartate (R00480, EC 2.7.2.4). Catalysed by aspartate kinase: VIBHAR_02451, VIBHAR_03510, VIBHAR_03711; bifunctional aspartokinase / homoserine dehydrogenase 1: VIBHAR_00939; bifunctional aspartokinase / homoserine dehydrogenase 2: VIBHAR_00048.
2) 4-Phospho-L-aspartate => L-Aspartate 4-semialdehyde. L-Aspartate 4-semialdehyde + Orthophosphate + NADP+ <=> 4-Phospho-L-aspartate + NADPH + H+ (R02291, EC 1.2.1.11). Catalysed by aspartate-semialdehyde dehydrogenase: VIBHAR_03021, VIBHAR_03103.
3) L-Aspartate 4-semialdehyde => (2S,4S)-4-Hydroxy-2,3,4,5-tetrahydrodipicolinate. L-Aspartate 4-semialdehyde + Pyruvate <=> (2S,4S)-4-Hydroxy-2,3,4,5-tetrahydrodipicolinate + H2O (R10147, EC 4.3.3.7). Catalysed by 4-hydroxy-tetrahydrodipicolinate synthase: VIBHAR_03187.
4) (2S,4S)-4-Hydroxy-2,3,4,5-tetrahydrodipicolinate => 2,3,4,5-Tetrahydrodipicolinate. 2,3,4,5-Tetrahydrodipicolinate + NAD+ + H2O <=> (2S,4S)-4-Hydroxy-2,3,4,5-tetrahydrodipicolinate + NADH + H+ (R04198, EC 1.17.1.8). Catalysed by 4-hydroxy-tetrahydrodipicolinate reductase: VIBHAR_00911. Alternatively: 2,3,4,5-Tetrahydrodipicolinate + NADP+ + H2O <=> (2S,4S)-4-Hydroxy-2,3,4,5-tetrahydrodipicolinate + NADPH + H+ (R04199, EC 1.17.1.8). Catalysed by 4-hydroxy-tetrahydrodipicolinate reductase: VIBHAR_00911.
5) 2,3,4,5-Tetrahydrodipicolinate => N-Succinyl-2-L-amino-6-oxoheptanedioate. Succinyl-CoA + 2,3,4,5-Tetrahydrodipicolinate + H2O <=> CoA + N-Succinyl-2-L-amino-6-oxoheptanedioate (R04365, EC 2.3.1.117). Catalysed by 2,3,4,5-tetrahydropyridine-2,6-dicarboxylate N-succinyltransferase: VIBHAR_03309.
6) N-Succinyl-2-L-amino-6-oxoheptanedioate <=> N-Succinyl-LL-2,6-diaminoheptanedioate. N-Succinyl-LL-2,6-diaminoheptanedioate + 2-Oxoglutarate <=> N-Succinyl-2-L-amino-6-oxoheptanedioate + L-Glutamate (R04475, EC 2.6.1.17). Catalysed by acetylornithine/N-succinyldiaminopimelate aminotransferase: VIBHAR_00079.
7) N-Succinyl-LL-2,6-diaminoheptanedioate => LL-2,6-Diaminoheptanedioate. N-Succinyl-LL-2,6-diaminoheptanedioate + H2O <=> Succinate + LL-2,6-Diaminoheptanedioate (R02734, EC 3.5.1.18). Catalysed by succinyl-diaminopimelate desuccinylase: VIBHAR_03183.
8) LL-2,6-Diaminoheptanedioate <=> meso-2,6-Diaminoheptanedioate (R02735, EC 5.1.1.7). Catalysed by diaminopimelate epimerase: VIBHAR_00309.
9) meso-2,6-Diaminoheptanedioate => L-Lysine. meso-2,6-Diaminoheptanedioate <=> L-Lysine + CO2 (R00451, EC 4.1.1.20). Catalysed by diaminopimelate decarboxylase: VIBHAR_00310.

[Further reactions]
  2-Oxoadipate <=> L-2-Aminoadipate. L-2-Aminoadipate + 2-Oxoglutarate <=> 2-Oxoadipate + L-Glutamate (R01939, EC 2.6.1.39). Catalysed by 2-aminoadipate transaminase: VIBHAR_06472.
  meso-2,6-Diaminoheptanedioate => UDP-N-acetylmuramoyl-L-alanyl-gamma-D-glutamyl-meso-2,6-diaminopimelate. ATP + UDP-N-acetylmuramoyl-L-alanyl-D-glutamate + meso-2,6-Diaminoheptanedioate <=> ADP + Orthophosphate + UDP-N-acetylmuramoyl-L-alanyl-gamma-D-glutamyl-meso-2,6-diaminopimelate (R02788, EC 6.3.2.13). Catalysed by UDP-N-acetylmuramoyl-L-alanyl-D-glutamate--2,6-diaminopimelate ligase: VIBHAR_00897.
  UDP-N-acetylmuramoyl-L-alanyl-gamma-D-glutamyl-meso-2,6-diaminopimelate => UDP-N-acetylmuramoyl-L-alanyl-D-glutamyl-6-carboxy-L-lysyl-D-alanyl-D-alanine. ATP + UDP-N-acetylmuramoyl-L-alanyl-gamma-D-glutamyl-meso-2,6-diaminopimelate + D-Alanyl-D-alanine <=> ADP + Orthophosphate + UDP-N-acetylmuramoyl-L-alanyl-D-glutamyl-6-carboxy-L-lysyl-D-alanyl-D-alanine (R04617, EC 6.3.2.10). Catalysed by UDP-N-acetylmuramoyl-tripeptide--D-alanyl-D-alanine ligase: VIBHAR_00898.
  L-Homoserine <=> L-Aspartate 4-semialdehyde. L-Homoserine + NAD+ <=> L-Aspartate 4-semialdehyde + NADH + H+ (R01773, EC 1.1.1.3). Catalysed by bifunctional aspartokinase / homoserine dehydrogenase 1: VIBHAR_00939; bifunctional aspartokinase / homoserine dehydrogenase 2: VIBHAR_00048.
  L-Homoserine <=> L-Aspartate 4-semialdehyde. L-Homoserine + NADP+ <=> L-Aspartate 4-semialdehyde + NADPH + H+ (R01775, EC 1.1.1.3). Catalysed by bifunctional aspartokinase / homoserine dehydrogenase 1: VIBHAR_00939; bifunctional aspartokinase / homoserine dehydrogenase 2: VIBHAR_00048.

[Modules complete in this genome]
  Lysine biosynthesis, succinyl-DAP pathway, aspartate => lysine (M00016)
